A KEGG organism pathway
Organism: Planctomicrobium stercoris (Prokaryotes > Bacteria > Planctomycetota > Planctomicrobium)
Derived from the reference map by orthology, which does not show that the pathway is active here.
Only part of this genome's gene assignments is listed here.

[Reactions]
* Propanoyl phosphate <=> Propanoyl-CoA. Propanoyl-CoA + Orthophosphate <=> Propanoyl phosphate + CoA (R00921, EC 2.3.1.8). Catalysed by putative phosphotransacetylase: pduL (SH661x_004174).

The pathway described above: Propanoate metabolism - Planctomicrobium stercoris
KEGG pathway pstc00640
Class: Metabolism > Carbohydrate metabolism
